Miscellaneous in Eggerthella lenta DSM 15644
Subsystem of AGORA2 Eggerthella lenta DSM 15644, a genome-scale metabolic model of Eggerthella lenta DSM 15644, version 2.01. It holds 8 reactions and 10 genes.

1. cyclic 2,3-diphosphoglycerate synthase
   2,3-bisphosphonato-D-glycerate(5-) + ATP + H+ <-> ADP + Cyclic 2,3-bisphospho-D-glycerate + phosphate  (cytosol)
   Genes: Eggerthella_lenta_DSM15644.CDS.2519_CDS or Eggerthella_lenta_DSM15644.CDS.2519

2. D-Glyceraldehyde 3-phosphate phosphatase
   L-arginine + Glyceraldehyde 3-phosphate <-> H+ + L-N2-(2-Carboxyethyl)arginine + phosphate  (cytosol)
   Genes: Eggerthella_lenta_DSM15644.CDS.2606_CDS or Eggerthella_lenta_DSM15644.CDS.2606

3. Carboxylic Acid Dissociation, EC 4.2.1.1
   CO2 + H2O <-> H+ + Bicarbonate  (cytosol)
   Genes: Eggerthella_lenta_DSM15644.CDS.1211 or Eggerthella_lenta_DSM15644.CDS.1211_CDS
   MetaNetX MNXR2856

4. alcohol:NAD+ oxidoreductase
   2-Hydroxymethylnaphthalene + NAD+ <-> 2-Naphthaldehyde + H+ + NADH  (cytosol)
   Genes: Eggerthella_lenta_DSM15644.CDS.2793_CDS or Eggerthella_lenta_DSM15644.CDS.2793

5. alcohol:NAD+ oxidoreductase
   1-Hydroxymethylnaphthalene + NAD+ <-> 1-Naphthaldehyde + H+ + NADH  (cytosol)
   Genes: Eggerthella_lenta_DSM15644.CDS.2793_CDS or Eggerthella_lenta_DSM15644.CDS.2793

6. primary_alcohol:NAD+ oxidoreductase
   Primary alcohol + NAD+ <-> Aldehyde + H+ + NADH  (cytosol)
   Genes: Eggerthella_lenta_DSM15644.CDS.2793 or Eggerthella_lenta_DSM15644.CDS.2793_CDS

7. Peroxidase (Multiple Substrates), EC 1.11.1.21, 1.11.1.6, 1.11.1.7
   Hydrogen peroxide + methanol -> formaldehyde + 2 H2O  (cytosol)
   Genes: Eggerthella_lenta_DSM15644.CDS.3098 or Eggerthella_lenta_DSM15644.CDS.3098_CDS
   Rhea 30694; KEGG R00602; MetaNetX MNXR103159

8. Secondary_alcohol:NAD+ oxidoreductase
   Secondary alcohol + NAD+ <-> H+ + Ketone + NADH  (cytosol)
   Genes: Eggerthella_lenta_DSM15644.CDS.2793 or Eggerthella_lenta_DSM15644.CDS.2793_CDS